Toll Like Receptor 5 (TLR5) Cascade

Organism: Schizosaccharomyces pombe
Source: Reactome R-SPO-168176; GO: toll-like receptor 5 signaling pathway (GO:0034146)

Inferred computationally, by protein orthology, from the curated human pathway; names of forms and residue numbers follow that pathway's proteins.

References, PMID: 11489966, 11323673

Part of: Toll-like Receptor Cascades
Child pathways:
- MyD88 cascade initiated on plasma membrane

Participating genes (sub-pathways included) (15): atf1, atf21, atf31, byr1, paa1, par1, par2, pmp1, ppa1, ppa2, psk1, skh1, spm1, sty1, wis1